Organism: Janthinobacterium agaricidamnosum. Proteins placed by automatic annotation (unreviewed entries).

Sub-pathway: L-homocysteine from S-adenosyl-L-homocysteine
Step 1 of 1: adenosylhomocysteinase (EC 3.13.2.1). Genes: ahcY (D9M09_28215, A0A3G2EG51)
  S-adenosyl-L-homocysteine + H2O = L-homocysteine + adenosine [RHEA:21708]

Pathway: L-homocysteine biosynthesis (amino-acid biosynthesis) in Janthinobacterium agaricidamnosum.
